# snap_masked-scaffold2035-abinit-gene-0.6 targets (part 5 of 7)

Organism: Eragrostis tef
Source: PlantRegMap
Method: promoter scan with the factor's binding motif, no further support

Genes with the motif in their promoter, continued:
maker-scaffold4609-augustus-gene-0.41, maker-scaffold3626-snap-gene-0.48, maker-scaffold827-augustus-gene-0.32, maker-scaffold2112-augustus-gene-1.32, maker-scaffold6660-snap-gene-0.33, maker-scaffold868-snap-gene-1.30, maker-scaffold633-augustus-gene-1.35, snap_masked-scaffold780-abinit-gene-0.21, maker-scaffold7436-augustus-gene-0.11, maker-scaffold762-snap-gene-1.39, maker-scaffold10289-snap-gene-0.24, snap_masked-scaffold3545-abinit-gene-0.6, maker-scaffold9162-augustus-gene-0.43, maker-scaffold324-augustus-gene-0.26, maker-scaffold7097-augustus-gene-0.11, maker-scaffold1171-augustus-gene-1.31, maker-scaffold286-snap-gene-0.39, maker-scaffold5830-snap-gene-1.24, augustus_masked-scaffold3266-abinit-gene-2.1, maker-scaffold6903-augustus-gene-0.9, maker-scaffold22210-snap-gene-0.5, snap_masked-scaffold902-abinit-gene-0.23, maker-scaffold3628-snap-gene-0.44, maker-scaffold10595-snap-gene-0.30, maker-scaffold1636-snap-gene-0.38,
snap_masked-scaffold1171-abinit-gene-0.15, maker-scaffold5714-augustus-gene-0.22, maker-scaffold2093-snap-gene-0.25, maker-scaffold3936-augustus-gene-0.26, maker-scaffold2274-augustus-gene-0.30, maker-scaffold1534-augustus-gene-0.13, augustus_masked-scaffold1239-abinit-gene-0.6, maker-scaffold2806-augustus-gene-0.41, maker-scaffold3091-augustus-gene-1.42, maker-scaffold12362-snap-gene-0.15, snap_masked-scaffold194-abinit-gene-0.9, maker-scaffold3548-augustus-gene-3.43, maker-scaffold2782-augustus-gene-0.47, maker-scaffold4642-snap-gene-0.14, maker-scaffold1027-augustus-gene-0.25, maker-scaffold1376-snap-gene-0.28, maker-scaffold5522-augustus-gene-0.32, augustus_masked-scaffold9623-abinit-gene-0.10, maker-scaffold3780-augustus-gene-1.31, maker-scaffold2476-augustus-gene-1.29, maker-scaffold10424-snap-gene-0.24, maker-scaffold445-snap-gene-1.33, maker-scaffold21940-augustus-gene-0.2, maker-scaffold1984-augustus-gene-0.29, maker-scaffold202-augustus-gene-1.31,
augustus_masked-scaffold2287-abinit-gene-0.3, maker-scaffold7989-augustus-gene-1.29, maker-scaffold937-augustus-gene-0.40, maker-scaffold4959-snap-gene-1.38, maker-scaffold955-snap-gene-1.51, maker-scaffold6374-augustus-gene-0.25, maker-scaffold825-snap-gene-0.26, maker-scaffold282-augustus-gene-1.33, maker-scaffold165-snap-gene-2.31, snap_masked-scaffold9092-abinit-gene-1.13, maker-scaffold4269-snap-gene-0.29, maker-scaffold4418-snap-gene-0.28, augustus_masked-scaffold610-abinit-gene-3.5, maker-scaffold2368-snap-gene-1.50, maker-scaffold664-snap-gene-1.37, maker-scaffold616-snap-gene-2.62, augustus_masked-scaffold3866-abinit-gene-0.7, augustus_masked-scaffold1092-abinit-gene-1.6, maker-scaffold2236-snap-gene-1.62, maker-scaffold7837-snap-gene-0.28, maker-scaffold6217-augustus-gene-0.19, maker-scaffold3287-augustus-gene-0.32, maker-scaffold3774-snap-gene-2.42, maker-scaffold297-augustus-gene-1.41, snap_masked-scaffold13916-abinit-gene-0.6,
maker-scaffold14600-augustus-gene-0.19, maker-scaffold7379-augustus-gene-0.32, snap_masked-scaffold6383-abinit-gene-0.13, maker-scaffold106-snap-gene-1.30, maker-scaffold7116-snap-gene-0.24, maker-scaffold1949-snap-gene-0.29, snap_masked-scaffold882-abinit-gene-1.20, maker-scaffold8228-augustus-gene-0.33, maker-scaffold386-augustus-gene-0.24, augustus_masked-scaffold1278-abinit-gene-0.5, snap_masked-scaffold6039-abinit-gene-0.24, maker-scaffold643-snap-gene-1.52, maker-scaffold3790-augustus-gene-0.29, augustus_masked-scaffold9193-abinit-gene-0.3, maker-scaffold5560-augustus-gene-0.27, maker-scaffold7126-augustus-gene-0.41, maker-scaffold3211-snap-gene-1.59, maker-scaffold718-augustus-gene-0.44, maker-scaffold3908-augustus-gene-2.26, maker-scaffold3123-augustus-gene-0.25, maker-scaffold3227-augustus-gene-0.34, maker-scaffold3579-snap-gene-0.27, snap_masked-scaffold3852-abinit-gene-0.13, maker-scaffold1609-augustus-gene-0.29, maker-scaffold7220-snap-gene-0.37,
maker-scaffold9013-snap-gene-1.41, snap_masked-scaffold3880-abinit-gene-0.16, snap_masked-scaffold13341-abinit-gene-0.4, augustus_masked-scaffold3961-abinit-gene-0.2, maker-scaffold5458-snap-gene-2.42, maker-scaffold1915-snap-gene-1.50, snap_masked-scaffold1726-abinit-gene-0.16, maker-scaffold7756-augustus-gene-0.21, snap_masked-scaffold453-abinit-gene-1.21, maker-scaffold7102-snap-gene-0.11, snap_masked-scaffold6241-abinit-gene-0.18, maker-scaffold1201-augustus-gene-1.27, maker-scaffold6160-augustus-gene-0.28, snap_masked-scaffold12217-abinit-gene-0.4, maker-scaffold3610-augustus-gene-0.18, snap_masked-scaffold1502-abinit-gene-0.14, augustus_masked-scaffold2443-abinit-gene-1.0, snap_masked-scaffold212-abinit-gene-0.13, maker-scaffold3973-augustus-gene-0.35, maker-scaffold5345-augustus-gene-0.30, augustus_masked-C8523991-abinit-gene-0.0, snap_masked-scaffold5286-abinit-gene-0.27, maker-scaffold3329-augustus-gene-0.14, maker-scaffold3060-snap-gene-0.39, augustus_masked-scaffold8520-abinit-gene-1.0,
maker-scaffold1146-augustus-gene-0.32, maker-scaffold1734-snap-gene-0.38, snap_masked-scaffold6771-abinit-gene-0.28, maker-scaffold1422-snap-gene-1.36, maker-scaffold5973-snap-gene-0.38, maker-scaffold4709-snap-gene-1.25, maker-scaffold1361-augustus-gene-1.49, maker-scaffold4470-snap-gene-1.30, maker-scaffold1054-augustus-gene-0.32, snap_masked-scaffold5804-abinit-gene-0.41, snap_masked-scaffold1911-abinit-gene-0.14, maker-scaffold367-augustus-gene-0.34, maker-scaffold416-snap-gene-3.31, augustus_masked-scaffold173-abinit-gene-0.0, snap_masked-scaffold7388-abinit-gene-1.23, augustus_masked-scaffold3102-abinit-gene-0.9, maker-scaffold3531-snap-gene-0.32, snap_masked-scaffold5081-abinit-gene-0.18, maker-scaffold3099-snap-gene-1.37, augustus_masked-scaffold354-abinit-gene-0.4, maker-scaffold286-augustus-gene-0.34, maker-scaffold1595-augustus-gene-1.19, maker-scaffold4397-augustus-gene-0.24, maker-scaffold5600-snap-gene-1.48, maker-scaffold4391-snap-gene-0.22,
maker-scaffold2832-snap-gene-0.43, snap_masked-scaffold6624-abinit-gene-0.9, maker-scaffold1186-augustus-gene-0.20, maker-scaffold14030-augustus-gene-0.24, maker-scaffold4222-augustus-gene-0.37, augustus_masked-scaffold3634-abinit-gene-0.15, augustus_masked-scaffold2112-abinit-gene-2.5, maker-scaffold13194-snap-gene-0.36, maker-scaffold2074-snap-gene-3.43, maker-scaffold3724-snap-gene-0.63, maker-scaffold390-snap-gene-2.71, maker-scaffold9775-snap-gene-0.39, maker-scaffold3280-snap-gene-0.41, augustus_masked-scaffold19327-abinit-gene-0.0, maker-scaffold1341-augustus-gene-0.26, maker-scaffold6231-snap-gene-0.35, maker-scaffold784-augustus-gene-1.31, maker-scaffold1654-snap-gene-0.35, maker-scaffold455-augustus-gene-1.10, maker-scaffold4406-augustus-gene-0.27, maker-scaffold792-snap-gene-0.20, maker-scaffold326-augustus-gene-0.43, maker-scaffold4520-augustus-gene-1.28, maker-scaffold3712-snap-gene-2.38, maker-scaffold14542-augustus-gene-0.2,
snap_masked-scaffold2261-abinit-gene-0.22, maker-scaffold3522-augustus-gene-1.57, maker-scaffold1798-snap-gene-0.52, augustus_masked-scaffold3564-abinit-gene-0.2, maker-scaffold271-augustus-gene-2.42, maker-scaffold2914-augustus-gene-1.53, maker-scaffold15530-augustus-gene-0.9, maker-scaffold19144-augustus-gene-0.6, augustus_masked-scaffold9049-abinit-gene-0.0, maker-scaffold1142-augustus-gene-1.36, maker-scaffold3195-snap-gene-0.9, maker-scaffold11427-augustus-gene-0.31, snap_masked-scaffold983-abinit-gene-0.17, snap_masked-scaffold8630-abinit-gene-0.13, maker-scaffold2199-snap-gene-1.39, augustus_masked-scaffold324-abinit-gene-2.1, maker-scaffold404-snap-gene-1.38, snap_masked-scaffold458-abinit-gene-0.26, maker-scaffold6533-snap-gene-0.50, maker-scaffold739-snap-gene-0.29, maker-scaffold365-snap-gene-0.34, maker-scaffold1093-snap-gene-0.47, maker-scaffold3705-snap-gene-1.61, maker-scaffold11238-augustus-gene-0.8, maker-scaffold8295-snap-gene-0.27,
augustus_masked-scaffold7345-abinit-gene-0.5, augustus_masked-scaffold2602-abinit-gene-0.3, maker-scaffold7924-snap-gene-0.43, maker-scaffold1614-snap-gene-2.25, snap_masked-scaffold4599-abinit-gene-0.13, snap_masked-scaffold2788-abinit-gene-1.22, maker-C8383423-snap-gene-0.2, augustus_masked-scaffold2299-abinit-gene-0.1, snap_masked-scaffold7686-abinit-gene-1.35, maker-scaffold5946-snap-gene-0.24, maker-scaffold1405-augustus-gene-1.53, maker-scaffold1739-snap-gene-0.32, snap_masked-scaffold165-abinit-gene-0.21, maker-scaffold585-snap-gene-1.71, maker-scaffold7953-snap-gene-1.5, maker-scaffold12179-snap-gene-0.18, maker-scaffold2659-snap-gene-0.34, snap_masked-scaffold809-abinit-gene-0.31, maker-scaffold219-augustus-gene-1.34, maker-scaffold317-snap-gene-0.38, maker-scaffold5550-snap-gene-1.47, maker-scaffold624-augustus-gene-1.32, maker-scaffold5752-snap-gene-0.24, snap_masked-scaffold11489-abinit-gene-0.4, maker-scaffold5417-augustus-gene-0.33,
maker-scaffold3061-snap-gene-0.38, snap_masked-scaffold7689-abinit-gene-0.38, maker-scaffold2197-snap-gene-1.45, maker-scaffold2227-augustus-gene-0.34, maker-scaffold1579-snap-gene-0.41, maker-scaffold561-snap-gene-1.58, maker-scaffold16049-snap-gene-0.12, augustus_masked-scaffold11721-abinit-gene-0.2, snap_masked-scaffold3769-abinit-gene-0.7, maker-scaffold4377-augustus-gene-0.26, maker-scaffold1039-snap-gene-3.62, augustus_masked-scaffold3389-abinit-gene-1.5, maker-scaffold226-augustus-gene-1.34, maker-scaffold9888-augustus-gene-0.4, snap_masked-scaffold10560-abinit-gene-1.8, maker-scaffold5655-snap-gene-0.38, maker-scaffold3360-snap-gene-0.24, augustus_masked-scaffold105-abinit-gene-2.0, maker-scaffold1980-snap-gene-1.38, snap_masked-scaffold16012-abinit-gene-0.38, maker-scaffold116-snap-gene-0.52, maker-scaffold9629-snap-gene-0.23, maker-scaffold6306-snap-gene-0.45, maker-scaffold3302-snap-gene-0.10, maker-scaffold2428-snap-gene-1.41,
maker-scaffold4194-snap-gene-2.38, snap_masked-scaffold633-abinit-gene-2.10, maker-scaffold3201-snap-gene-0.32, maker-scaffold19718-snap-gene-0.7, maker-scaffold2975-snap-gene-3.44, maker-scaffold613-snap-gene-0.34, maker-scaffold10288-snap-gene-0.28, maker-scaffold3306-snap-gene-0.40, snap_masked-scaffold3660-abinit-gene-0.15, maker-scaffold974-augustus-gene-1.32, maker-scaffold1994-augustus-gene-1.42, maker-scaffold1402-snap-gene-1.37, snap_masked-scaffold8623-abinit-gene-0.20, maker-scaffold6229-augustus-gene-0.57, maker-scaffold1573-snap-gene-1.29, maker-scaffold2688-augustus-gene-0.51, maker-scaffold3732-augustus-gene-1.12, snap_masked-scaffold23-abinit-gene-0.28, augustus_masked-scaffold3866-abinit-gene-0.13, maker-scaffold17-snap-gene-1.49, maker-scaffold4823-augustus-gene-0.46, maker-scaffold8187-augustus-gene-0.21, snap_masked-scaffold6916-abinit-gene-0.10, maker-scaffold747-augustus-gene-0.35, augustus_masked-scaffold5996-abinit-gene-0.5,
maker-scaffold2782-snap-gene-2.40, maker-scaffold9947-snap-gene-0.28, maker-scaffold8236-augustus-gene-1.10, maker-scaffold1569-augustus-gene-0.18, maker-scaffold3946-snap-gene-0.14, snap_masked-scaffold4798-abinit-gene-0.21, maker-scaffold10960-augustus-gene-0.36, maker-scaffold1869-augustus-gene-0.19, snap_masked-scaffold2707-abinit-gene-0.17, maker-scaffold8269-augustus-gene-0.44, augustus_masked-scaffold156-abinit-gene-0.4, maker-scaffold822-snap-gene-1.55, maker-scaffold15706-snap-gene-0.38, maker-scaffold1994-snap-gene-0.40, maker-scaffold309-snap-gene-0.26, snap_masked-scaffold3121-abinit-gene-0.2, snap_masked-scaffold6351-abinit-gene-0.20, maker-scaffold8032-snap-gene-1.28, maker-scaffold11158-snap-gene-0.40, maker-scaffold1026-snap-gene-0.25, maker-C8519931-snap-gene-0.3, maker-scaffold5297-augustus-gene-0.39, maker-scaffold2021-augustus-gene-1.35, maker-scaffold4428-augustus-gene-1.27, maker-scaffold3712-snap-gene-1.32,
maker-scaffold2052-snap-gene-0.44, maker-scaffold3889-augustus-gene-1.17, augustus_masked-scaffold6556-abinit-gene-0.9, maker-scaffold5140-augustus-gene-0.26, maker-scaffold1260-augustus-gene-1.25, maker-scaffold11387-snap-gene-0.24, maker-scaffold68-snap-gene-0.32, maker-scaffold378-augustus-gene-0.36, snap_masked-scaffold8951-abinit-gene-0.22, maker-scaffold7462-augustus-gene-0.34, maker-scaffold4318-snap-gene-1.34, maker-scaffold6031-augustus-gene-0.57, augustus_masked-scaffold8436-abinit-gene-0.0, maker-scaffold51-snap-gene-3.53, augustus_masked-scaffold12256-abinit-gene-0.2, maker-scaffold3641-augustus-gene-0.21, maker-scaffold14322-snap-gene-0.5, maker-scaffold553-augustus-gene-3.48, maker-scaffold1418-augustus-gene-0.32, maker-scaffold1497-snap-gene-1.21, maker-scaffold3628-snap-gene-1.36, maker-scaffold7963-snap-gene-0.37, snap_masked-scaffold3969-abinit-gene-0.11, maker-scaffold3287-augustus-gene-0.36, maker-scaffold2360-snap-gene-2.56,
maker-scaffold1535-snap-gene-1.56, maker-scaffold1740-snap-gene-0.36, maker-scaffold1822-augustus-gene-1.36, maker-scaffold2745-augustus-gene-1.10, snap_masked-scaffold8257-abinit-gene-0.6, snap_masked-scaffold8883-abinit-gene-0.10, augustus_masked-scaffold3412-abinit-gene-2.10, maker-scaffold3323-snap-gene-1.59, maker-scaffold1949-augustus-gene-0.27, augustus_masked-scaffold5619-abinit-gene-0.9, maker-scaffold4122-snap-gene-1.40, maker-scaffold1039-snap-gene-0.58, maker-scaffold304-snap-gene-2.47, maker-scaffold2116-augustus-gene-1.21, snap_masked-scaffold11304-abinit-gene-0.4, maker-scaffold8800-augustus-gene-0.42, augustus_masked-scaffold8713-abinit-gene-0.2, maker-scaffold4495-snap-gene-0.27, maker-scaffold10562-snap-gene-0.11, maker-scaffold5080-snap-gene-0.33, maker-scaffold613-snap-gene-0.40, augustus_masked-scaffold2447-abinit-gene-1.2, maker-scaffold2552-snap-gene-0.42, maker-scaffold4018-snap-gene-0.20, maker-scaffold1040-augustus-gene-0.25,
maker-scaffold562-augustus-gene-1.35, maker-scaffold4589-snap-gene-2.20, maker-scaffold7269-augustus-gene-0.12, maker-scaffold902-augustus-gene-0.42, maker-scaffold105-augustus-gene-5.53, maker-scaffold2074-augustus-gene-3.35, maker-scaffold6412-snap-gene-0.25, maker-C8330533-augustus-gene-0.2, maker-scaffold2506-snap-gene-0.32, maker-scaffold6082-snap-gene-0.9, maker-scaffold9992-snap-gene-0.42, snap_masked-scaffold883-abinit-gene-2.15, snap_masked-C8439995-abinit-gene-0.1, maker-scaffold6146-augustus-gene-0.23, maker-scaffold6152-snap-gene-0.34, maker-scaffold7492-augustus-gene-0.34, maker-scaffold99-snap-gene-1.45, maker-scaffold8157-augustus-gene-0.19, maker-scaffold135-augustus-gene-2.6, maker-scaffold3430-augustus-gene-1.53, maker-scaffold1342-snap-gene-0.25, maker-scaffold4766-augustus-gene-0.39, maker-scaffold4520-augustus-gene-0.21, maker-scaffold5820-augustus-gene-0.20, maker-scaffold1064-augustus-gene-0.34,
maker-scaffold8928-snap-gene-0.15, snap_masked-scaffold968-abinit-gene-0.20, maker-scaffold3338-snap-gene-0.28, maker-scaffold75-snap-gene-2.18, maker-scaffold7419-augustus-gene-1.10, augustus_masked-scaffold5018-abinit-gene-1.0, snap_masked-scaffold4829-abinit-gene-0.39, snap_masked-scaffold2368-abinit-gene-0.18, maker-scaffold7057-snap-gene-0.39, maker-scaffold3859-augustus-gene-0.18, maker-scaffold2165-snap-gene-1.39, maker-scaffold10719-augustus-gene-0.10, maker-scaffold4888-augustus-gene-0.27, maker-scaffold3711-snap-gene-1.14, maker-scaffold1540-snap-gene-0.33, maker-scaffold496-snap-gene-0.28, snap_masked-scaffold21989-abinit-gene-0.2, maker-scaffold5002-augustus-gene-0.36, maker-scaffold2905-snap-gene-1.54, augustus_masked-scaffold2871-abinit-gene-1.12, maker-scaffold1075-snap-gene-0.34, maker-scaffold4451-snap-gene-2.63, maker-scaffold13581-snap-gene-0.9, maker-scaffold5682-snap-gene-0.55, maker-scaffold3919-augustus-gene-0.18,
maker-scaffold3870-augustus-gene-0.14, maker-scaffold9480-snap-gene-0.28, augustus_masked-scaffold20117-abinit-gene-0.0, maker-scaffold7205-augustus-gene-0.30, maker-scaffold562-snap-gene-2.39, maker-scaffold2066-augustus-gene-0.40, snap_masked-scaffold14278-abinit-gene-0.4, maker-scaffold355-augustus-gene-1.15, maker-scaffold8746-snap-gene-0.28, maker-scaffold5041-snap-gene-1.55, maker-scaffold4403-snap-gene-0.25, maker-scaffold343-snap-gene-1.31, maker-scaffold17714-augustus-gene-0.5, maker-scaffold4637-augustus-gene-0.33, maker-scaffold4795-snap-gene-0.37, snap_masked-scaffold2791-abinit-gene-0.22, maker-scaffold5332-snap-gene-0.30, augustus_masked-scaffold7549-abinit-gene-0.1, maker-scaffold5550-augustus-gene-0.31, maker-scaffold404-augustus-gene-1.27, maker-scaffold3573-augustus-gene-0.24, augustus_masked-scaffold2243-abinit-gene-0.6, maker-scaffold4670-augustus-gene-0.18, snap_masked-scaffold3511-abinit-gene-0.12, maker-scaffold776-augustus-gene-0.30,
maker-scaffold5167-snap-gene-0.26, maker-scaffold4585-augustus-gene-1.32, maker-scaffold11836-augustus-gene-0.38, maker-scaffold1476-augustus-gene-0.38, maker-scaffold2674-snap-gene-0.13, snap_masked-scaffold6906-abinit-gene-0.5, maker-scaffold2909-augustus-gene-0.25, snap_masked-scaffold3435-abinit-gene-0.29, maker-scaffold1387-augustus-gene-0.38, maker-scaffold11114-augustus-gene-0.50, maker-scaffold2876-snap-gene-0.18, maker-scaffold3097-augustus-gene-0.24, maker-scaffold5243-snap-gene-0.20, maker-scaffold1607-augustus-gene-0.42, maker-scaffold6048-augustus-gene-1.34, maker-scaffold4725-snap-gene-1.49, snap_masked-scaffold15004-abinit-gene-0.2, snap_masked-scaffold2714-abinit-gene-1.18, snap_masked-scaffold203-abinit-gene-1.18, maker-scaffold431-snap-gene-0.23, augustus_masked-scaffold13708-abinit-gene-0.0, augustus_masked-scaffold5752-abinit-gene-0.3, maker-scaffold8350-snap-gene-0.22, maker-scaffold10365-snap-gene-0.46, maker-scaffold1894-snap-gene-0.43,
snap_masked-scaffold616-abinit-gene-0.17, maker-scaffold3497-augustus-gene-0.32, maker-scaffold346-snap-gene-0.30, snap_masked-scaffold1012-abinit-gene-0.33, maker-scaffold1180-augustus-gene-0.41, maker-scaffold1815-snap-gene-0.38, maker-scaffold1919-snap-gene-1.22, maker-scaffold738-snap-gene-1.51, snap_masked-scaffold2074-abinit-gene-3.29, maker-scaffold174-augustus-gene-0.27, maker-scaffold4106-snap-gene-2.42, augustus_masked-scaffold19685-abinit-gene-0.0, maker-scaffold926-augustus-gene-0.27, maker-scaffold5306-snap-gene-1.40, maker-scaffold3914-augustus-gene-0.20, snap_masked-scaffold3145-abinit-gene-1.35, snap_masked-scaffold11367-abinit-gene-0.23, maker-scaffold3337-augustus-gene-0.32, maker-scaffold9806-augustus-gene-0.27, snap_masked-scaffold10155-abinit-gene-0.1, maker-scaffold566-augustus-gene-0.31, maker-scaffold342-augustus-gene-0.25, augustus_masked-scaffold4829-abinit-gene-0.16, maker-scaffold1474-snap-gene-0.19, maker-scaffold21051-snap-gene-0.4,
maker-scaffold2192-augustus-gene-1.33, maker-scaffold1931-snap-gene-1.43, snap_masked-scaffold10508-abinit-gene-0.9, maker-scaffold4658-snap-gene-0.18, augustus_masked-C8321503-abinit-gene-0.0, maker-scaffold2868-snap-gene-1.54, maker-scaffold972-snap-gene-0.36, maker-scaffold3423-snap-gene-0.50, snap_masked-scaffold10416-abinit-gene-0.16, maker-scaffold262-augustus-gene-0.21, maker-scaffold2975-augustus-gene-3.33, maker-scaffold3073-snap-gene-0.50, maker-scaffold743-augustus-gene-1.35, maker-scaffold4349-snap-gene-1.41, snap_masked-scaffold2457-abinit-gene-0.10, maker-scaffold21638-snap-gene-0.5, snap_masked-scaffold5026-abinit-gene-0.4, maker-scaffold94-augustus-gene-0.42, snap_masked-scaffold6881-abinit-gene-1.9, maker-scaffold4744-augustus-gene-0.19, maker-scaffold90-snap-gene-0.50, snap_masked-scaffold4992-abinit-gene-0.22, maker-scaffold17554-snap-gene-0.3, maker-scaffold8878-snap-gene-0.27, snap_masked-scaffold14267-abinit-gene-0.3,
maker-scaffold914-augustus-gene-1.40, maker-scaffold2130-augustus-gene-3.28, maker-scaffold8420-snap-gene-0.50, maker-scaffold941-augustus-gene-1.29, maker-scaffold568-augustus-gene-0.36, maker-scaffold4709-snap-gene-1.28, maker-scaffold2615-augustus-gene-2.39, maker-scaffold181-snap-gene-3.42, maker-scaffold1886-snap-gene-1.54, maker-scaffold823-augustus-gene-0.8, maker-scaffold2615-augustus-gene-1.34, maker-scaffold7301-snap-gene-0.22, maker-scaffold2395-snap-gene-0.26, maker-scaffold1056-augustus-gene-0.37, maker-scaffold13964-snap-gene-0.19, augustus_masked-scaffold444-abinit-gene-2.10, snap_masked-scaffold3893-abinit-gene-0.1, augustus_masked-scaffold21551-abinit-gene-0.0, maker-scaffold10839-augustus-gene-0.21, maker-scaffold4954-snap-gene-0.7, augustus_masked-scaffold3074-abinit-gene-0.9, augustus_masked-scaffold368-abinit-gene-1.5, maker-scaffold138-snap-gene-0.54, maker-scaffold5482-augustus-gene-0.39, snap_masked-scaffold2300-abinit-gene-0.17,
maker-scaffold5550-snap-gene-0.44, maker-scaffold398-augustus-gene-0.32, snap_masked-scaffold925-abinit-gene-0.25, augustus_masked-scaffold1732-abinit-gene-1.4, maker-scaffold6238-augustus-gene-0.33, maker-scaffold11-snap-gene-1.32, maker-scaffold7787-augustus-gene-0.29, maker-scaffold529-augustus-gene-0.29, maker-scaffold10471-snap-gene-0.28, maker-scaffold7931-augustus-gene-1.34, maker-scaffold932-augustus-gene-0.31, maker-scaffold4351-snap-gene-0.35, maker-scaffold4271-augustus-gene-0.24, maker-scaffold11598-snap-gene-0.11, augustus_masked-scaffold993-abinit-gene-0.5, maker-scaffold6476-augustus-gene-0.30, maker-scaffold1341-augustus-gene-1.37, maker-scaffold23-augustus-gene-1.38, maker-scaffold2027-augustus-gene-0.32, maker-scaffold9362-augustus-gene-0.6, maker-scaffold1894-augustus-gene-1.31, maker-scaffold3337-augustus-gene-1.14, maker-scaffold5458-snap-gene-0.34, maker-scaffold5897-augustus-gene-0.32, snap_masked-scaffold5434-abinit-gene-0.13,
maker-scaffold1641-augustus-gene-0.35, maker-scaffold7671-augustus-gene-0.3, augustus_masked-scaffold3111-abinit-gene-0.0, snap_masked-scaffold8018-abinit-gene-0.18, maker-scaffold3167-augustus-gene-0.36, snap_masked-scaffold364-abinit-gene-0.23, maker-scaffold2915-augustus-gene-0.17, maker-scaffold387-snap-gene-0.39, maker-scaffold1770-augustus-gene-1.34, maker-scaffold3513-snap-gene-0.26, maker-scaffold933-augustus-gene-2.6, maker-scaffold4301-augustus-gene-0.35, augustus_masked-scaffold1889-abinit-gene-1.7, snap_masked-scaffold4264-abinit-gene-0.15, maker-scaffold6975-augustus-gene-0.15, maker-scaffold1083-snap-gene-0.26, augustus_masked-scaffold1795-abinit-gene-1.7, augustus_masked-scaffold6551-abinit-gene-0.5, maker-scaffold4660-augustus-gene-0.17, maker-scaffold16056-augustus-gene-0.14, maker-scaffold17-augustus-gene-1.41, maker-scaffold6198-snap-gene-0.40, maker-scaffold1560-augustus-gene-0.3, snap_masked-scaffold9738-abinit-gene-0.16, maker-scaffold5623-snap-gene-0.25,
augustus_masked-scaffold8087-abinit-gene-0.1, maker-scaffold883-snap-gene-2.52, maker-scaffold2301-augustus-gene-1.54, maker-scaffold7591-augustus-gene-0.38, maker-scaffold461-augustus-gene-0.39, snap_masked-scaffold6139-abinit-gene-1.20, maker-scaffold1973-augustus-gene-1.36, augustus_masked-scaffold5376-abinit-gene-1.5, maker-scaffold3921-snap-gene-0.26, snap_masked-scaffold5075-abinit-gene-0.17, maker-scaffold9955-augustus-gene-0.23, maker-scaffold5768-snap-gene-0.34, maker-scaffold1261-snap-gene-0.33, augustus_masked-scaffold8561-abinit-gene-0.1, maker-scaffold9643-snap-gene-0.18, maker-scaffold3647-snap-gene-0.36, maker-scaffold958-augustus-gene-0.37, maker-scaffold8372-augustus-gene-0.37, maker-scaffold2944-snap-gene-0.35, snap_masked-scaffold2966-abinit-gene-0.14, maker-scaffold4454-augustus-gene-0.13, maker-scaffold6101-snap-gene-1.28, maker-scaffold7202-snap-gene-0.37, maker-scaffold225-augustus-gene-1.9, snap_masked-scaffold3854-abinit-gene-1.11,
maker-scaffold441-snap-gene-1.39, augustus_masked-scaffold1178-abinit-gene-0.1, augustus_masked-scaffold21-abinit-gene-3.19, maker-scaffold51-snap-gene-1.62, snap_masked-scaffold591-abinit-gene-1.21, maker-scaffold4103-augustus-gene-1.20, maker-scaffold2703-augustus-gene-1.47, snap_masked-scaffold13700-abinit-gene-0.2, augustus_masked-scaffold3373-abinit-gene-0.5, maker-scaffold1039-augustus-gene-4.19, maker-scaffold2267-snap-gene-1.30, maker-scaffold330-snap-gene-1.54, maker-scaffold7328-snap-gene-0.20, snap_masked-scaffold887-abinit-gene-0.9, maker-scaffold5524-augustus-gene-1.55, maker-scaffold2035-snap-gene-0.23, maker-scaffold6167-snap-gene-0.48, maker-scaffold6363-snap-gene-1.33, maker-scaffold7989-augustus-gene-0.43, augustus_masked-scaffold233-abinit-gene-0.6, maker-scaffold2580-augustus-gene-0.28, maker-scaffold3190-augustus-gene-0.29, maker-scaffold6935-augustus-gene-0.15, maker-scaffold18316-augustus-gene-0.4, maker-scaffold2660-snap-gene-0.26,
maker-scaffold3011-snap-gene-0.14, maker-scaffold2703-augustus-gene-1.45, augustus_masked-scaffold3682-abinit-gene-2.10, maker-scaffold7537-augustus-gene-0.19, maker-scaffold2318-augustus-gene-0.28, augustus_masked-scaffold4730-abinit-gene-1.6, maker-scaffold9204-augustus-gene-0.15, maker-scaffold525-augustus-gene-3.37, maker-scaffold10056-snap-gene-0.18, maker-scaffold1082-snap-gene-0.41, maker-scaffold90-augustus-gene-1.45, snap_masked-scaffold941-abinit-gene-1.14, snap_masked-scaffold634-abinit-gene-0.18, maker-scaffold3668-augustus-gene-1.48, maker-scaffold14670-snap-gene-0.29, maker-scaffold181-snap-gene-1.67, snap_masked-scaffold2710-abinit-gene-0.25, maker-scaffold6042-snap-gene-0.45, snap_masked-scaffold1291-abinit-gene-0.13, augustus_masked-scaffold2307-abinit-gene-1.12, augustus_masked-scaffold902-abinit-gene-1.0, maker-scaffold4636-snap-gene-1.51, maker-scaffold585-augustus-gene-1.53, maker-scaffold6435-augustus-gene-0.46, maker-scaffold7931-snap-gene-2.18,
maker-scaffold2558-snap-gene-0.26, augustus_masked-scaffold366-abinit-gene-1.6, maker-scaffold2404-augustus-gene-1.45, augustus_masked-scaffold1091-abinit-gene-0.14, snap_masked-scaffold7112-abinit-gene-0.11, maker-scaffold3982-augustus-gene-0.28, maker-scaffold3813-augustus-gene-0.36, maker-scaffold9087-augustus-gene-0.57, maker-scaffold9388-snap-gene-0.23, maker-scaffold11148-snap-gene-0.17, augustus_masked-scaffold7411-abinit-gene-0.3, snap_masked-scaffold843-abinit-gene-0.11, maker-scaffold2730-augustus-gene-0.29, maker-scaffold7562-snap-gene-0.48, maker-scaffold4519-snap-gene-1.50, maker-scaffold2481-augustus-gene-1.15, maker-scaffold6771-augustus-gene-0.41, maker-scaffold3123-augustus-gene-0.24, maker-scaffold3764-snap-gene-0.40, maker-scaffold3852-snap-gene-0.38, maker-scaffold1191-augustus-gene-0.39, maker-scaffold1781-augustus-gene-0.16, maker-scaffold126-snap-gene-1.29, maker-scaffold781-augustus-gene-2.31, maker-scaffold3091-snap-gene-2.45,
augustus_masked-scaffold2680-abinit-gene-0.8, maker-scaffold5075-snap-gene-0.36, snap_masked-scaffold1304-abinit-gene-1.25, snap_masked-scaffold13769-abinit-gene-0.2, augustus_masked-scaffold3794-abinit-gene-0.4, maker-scaffold1235-snap-gene-1.14, maker-scaffold7591-snap-gene-1.47, maker-scaffold1743-augustus-gene-1.29, maker-scaffold12869-augustus-gene-0.14, maker-scaffold4242-augustus-gene-0.33, maker-scaffold1509-augustus-gene-1.31, snap_masked-scaffold105-abinit-gene-5.33, maker-scaffold6246-augustus-gene-0.21, maker-scaffold234-snap-gene-0.25, maker-scaffold7119-snap-gene-0.28, snap_masked-scaffold2140-abinit-gene-0.10, augustus_masked-scaffold1894-abinit-gene-0.6, maker-scaffold7968-snap-gene-0.32, maker-scaffold632-snap-gene-0.53, maker-scaffold2444-augustus-gene-1.35, maker-scaffold367-snap-gene-0.38, maker-scaffold2571-augustus-gene-0.32, maker-scaffold13854-snap-gene-0.14, augustus_masked-scaffold2837-abinit-gene-0.1, maker-scaffold15428-snap-gene-0.12,
maker-scaffold7608-snap-gene-0.41, maker-scaffold13282-augustus-gene-0.11, maker-scaffold1957-snap-gene-0.18, maker-scaffold1372-snap-gene-0.34, maker-scaffold3705-augustus-gene-1.43, maker-scaffold944-snap-gene-0.17, augustus_masked-scaffold9623-abinit-gene-0.4, augustus_masked-scaffold1314-abinit-gene-4.9, maker-scaffold6947-augustus-gene-0.38, maker-scaffold8018-snap-gene-0.42, maker-scaffold1726-snap-gene-0.29, maker-scaffold525-snap-gene-1.42, maker-scaffold4107-snap-gene-1.28, maker-scaffold159-augustus-gene-1.43, maker-scaffold5926-augustus-gene-0.39, snap_masked-scaffold640-abinit-gene-1.18, maker-scaffold409-snap-gene-2.71, maker-scaffold3771-augustus-gene-0.43, maker-scaffold5051-augustus-gene-1.23, maker-scaffold442-snap-gene-0.53, snap_masked-scaffold867-abinit-gene-1.8, snap_masked-scaffold3227-abinit-gene-0.27, maker-scaffold7048-augustus-gene-0.36, maker-scaffold520-augustus-gene-0.21, maker-scaffold3454-snap-gene-0.10
